AGORA2 Salmonella enterica subsp enterica serovar Typhimurium ATCC 14028: Glycine, serine, alanine, and threonine metabolism
Organism: Salmonella enterica subsp enterica serovar Typhimurium ATCC 14028
19 reactions and 22 genes.

reaction | equation | compartment | EC | gene rule | PMID
aspartate kinase, irreversible | L-aspartate + ATP -> 4-Phospho-L-aspartate + ADP | cytosol | - | Salmonella_enterica_subsp_enterica_serovar_Typhimurium_ATCC_14028.fna.RAST.CDS.4508 or Salmonella_enterica_subsp_enterica_serovar_Typhimurium_ATCC_14028.fna.RAST.CDS.4624 or Salmonella_enterica_subsp_enterica_serovar_Typhimurium_ATCC_14028.fna.RAST.CDS.4110 | -
aspartate-semialdehyde dehydrogenase | L-Aspartate 4-semialdehyde + Nicotinamide adenine dinucleotide phosphate + hydrogenphosphate <-> 4-Phospho-L-aspartate + proton + Nicotinamide adenine dinucleotide phosphate - reduced | cytosol | 1.2.1.11 | Salmonella_enterica_subsp_enterica_serovar_Typhimurium_ATCC_14028.fna.RAST.CDS.328 | -
Choline sulfate sulfohydrolase | Choline sulfate + Water -> Choline + proton + sulfate | cytosol | 3.1.6.6 | Salmonella_enterica_subsp_enterica_serovar_Typhimurium_ATCC_14028.fna.RAST.CDS.4023 | -
homoserine dehydrogenase (NADH) | L-homoserine + Nicotinamide adenine dinucleotide <-> L-Aspartate 4-semialdehyde + proton + Nicotinamide adenine dinucleotide - reduced | cytosol | 1.1.1.3 | Salmonella_enterica_subsp_enterica_serovar_Typhimurium_ATCC_14028.fna.RAST.CDS.4110 or Salmonella_enterica_subsp_enterica_serovar_Typhimurium_ATCC_14028.fna.RAST.CDS.4624 | -
homoserine dehydrogenase (NADPH) | L-homoserine + Nicotinamide adenine dinucleotide phosphate <-> L-Aspartate 4-semialdehyde + proton + Nicotinamide adenine dinucleotide phosphate - reduced | cytosol | 1.1.1.3 | Salmonella_enterica_subsp_enterica_serovar_Typhimurium_ATCC_14028.fna.RAST.CDS.4624 or Salmonella_enterica_subsp_enterica_serovar_Typhimurium_ATCC_14028.fna.RAST.CDS.4110 | -
homoserine kinase | ATP + L-homoserine -> ADP + proton + O-phosphonato-L-homoserine(2-) | cytosol | 2.7.1.39 | Salmonella_enterica_subsp_enterica_serovar_Typhimurium_ATCC_14028.fna.RAST.CDS.4109 | -
Threonine Synthase | Water + O-phosphonato-L-homoserine(2-) -> hydrogenphosphate + L-threonine | cytosol | 4.2.3.1 | Salmonella_enterica_subsp_enterica_serovar_Typhimurium_ATCC_14028.fna.RAST.CDS.4108 | -
Threonine aldolase | L-threonine -> Acetaldehyde + Glycine | cytosol | - | Salmonella_enterica_subsp_enterica_serovar_Typhimurium_ATCC_14028.fna.RAST.CDS.3174 | -
glycine-cleavage complex | Glycine + proton + Lipoylprotein -> S-Aminomethyldihydrolipoylprotein + Carbon dioxide | cytosol | 1.4.4.2 | Salmonella_enterica_subsp_enterica_serovar_Typhimurium_ATCC_14028.fna.RAST.CDS.833 | -
glycine cleavage complex | S-Aminomethyldihydrolipoylprotein + 5,6,7,8-Tetrahydrofolate -> Dihydrolipolprotein + 5,10-Methylenetetrahydrofolate + Ammonium | cytosol | 2.1.2.10 | Salmonella_enterica_subsp_enterica_serovar_Typhimurium_ATCC_14028.fna.RAST.CDS.832 and Salmonella_enterica_subsp_enterica_serovar_Typhimurium_ATCC_14028.fna.RAST.CDS.831 | -
glycine-cleavage complex | Dihydrolipolprotein + Nicotinamide adenine dinucleotide -> proton + Lipoylprotein + Nicotinamide adenine dinucleotide - reduced | cytosol | 1.8.1.4 | (Salmonella_enterica_subsp_enterica_serovar_Typhimurium_ATCC_14028.fna.RAST.CDS.832 and Salmonella_enterica_subsp_enterica_serovar_Typhimurium_ATCC_14028.fna.RAST.CDS.833) or (Salmonella_enterica_subsp_enterica_serovar_Typhimurium_ATCC_14028.fna.RAST.CDS.832 and unknown genes | -
Glycine Hydroxymethyltransferase, Reversible | L-serine + 5,6,7,8-Tetrahydrofolate <-> Glycine + Water + 5,10-Methylenetetrahydrofolate | cytosol | 2.1.2.1 | Salmonella_enterica_subsp_enterica_serovar_Typhimurium_ATCC_14028.fna.RAST.CDS.2750 | -
glycine C-acetyltransferase irreversible | Acetyl-CoA + Glycine -> L-2-amino-3-oxobutanoic acid + Coenzyme A | cytosol | - | Salmonella_enterica_subsp_enterica_serovar_Typhimurium_ATCC_14028.fna.RAST.CDS.144 | -
L-threonine dehydrogenase | Nicotinamide adenine dinucleotide + L-threonine -> L-2-amino-3-oxobutanoic acid + proton + Nicotinamide adenine dinucleotide - reduced | cytosol | 1.1.1.103 | Salmonella_enterica_subsp_enterica_serovar_Typhimurium_ATCC_14028.fna.RAST.CDS.145 | -
L-Threonine Deaminase | L-threonine -> 2-Oxobutanoate + Ammonium | cytosol | 4.3.1.19 | Salmonella_enterica_subsp_enterica_serovar_Typhimurium_ATCC_14028.fna.RAST.CDS.626 or Salmonella_enterica_subsp_enterica_serovar_Typhimurium_ATCC_14028.fna.RAST.CDS.4821 | -
3-Phospho-D-glycerateNAD+ 2-oxidoreductase | 3-Phospho-D-glycerate + Nicotinamide adenine dinucleotide <-> 3-phosphonatooxypyruvate(3-) + proton + Nicotinamide adenine dinucleotide - reduced | cytosol | 1.1.1.95 | Salmonella_enterica_subsp_enterica_serovar_Typhimurium_ATCC_14028.fna.RAST.CDS.823 | -
Phosphoserine Transaminase | 3-phosphonatooxypyruvate(3-) + L-glutamate -> 2-Oxoglutarate + O-Phospho-L-serine | cytosol | 2.6.1.52 | Salmonella_enterica_subsp_enterica_serovar_Typhimurium_ATCC_14028.fna.RAST.CDS.3132 | -
Phosphoserine Phosphatase (L-Serine) | Water + O-Phospho-L-serine -> hydrogenphosphate + L-serine | cytosol | 3.1.3.3 | Salmonella_enterica_subsp_enterica_serovar_Typhimurium_ATCC_14028.fna.RAST.CDS.4134 or Salmonella_enterica_subsp_enterica_serovar_Typhimurium_ATCC_14028.fna.RAST.CDS.2378 or Salmonella_enterica_subsp_enterica_serovar_Typhimurium_ATCC_14028.fna.RAST.CDS.4133 | -
d_Serine deaminase | D-serine -> Ammonium + Pyruvate | cytosol | 4.3.1.18 | Salmonella_enterica_subsp_enterica_serovar_Typhimurium_ATCC_14028.fna.RAST.CDS.41 | -